Pathway: Quorum sensing - Azospirillum argentinense
KEGG pathway aare02024
Organism: Azospirillum argentinense (Prokaryotes > Bacteria > Alphaproteobacteria > Azospirillum)
The steps and any description are KEGG's general ones. This genome's genes are matched to them by orthology.
Class: Cellular Processes > Cellular community - prokaryotes

Quorum sensing (QS) is a regulatory system that allows bacteria to share information about cell density and adjust gene expression accordingly. All QS bacteria produce and release chemical signal molecules called autoinducers (AIs) that increase in concentration as a function of cell density. The most commonly studied AIs belong to one of the following three categories: acylated homoserine lactones, also referred to as AI-1, used by Gram-negative bacteria; peptide signals, used by Gram-positive bacteria; and AI-2, used by both Gram-negative and Gram-positive bacteria. QS can be divided into at least 4 steps: production of AIs by the bacterial cell; release of AIs, either actively or passively, into the surrounding environment; recognition of AIs by specific receptors; and leading to changes in gene regulation once they exceed a threshold concentration. The processes controlled by QS include virulence, competence, conjugation, antibiotic production, motility, sporulation, and biofilm formation.

Interactions and regulation (reference wiring, genes placed by orthology):
- D3093_03415 [crp] group (D3093_03415 [crp], D3093_04100 [crp], D3093_18965 [crp], D3093_23845 [crp]) induces expression of D3093_04235 [zur].

Genes:
- D3093_16415: RNA chaperone Hfq [K03666]
- D3093_01410: anthranilate synthase component I [K01657; EC 4.1.3.27]
- D3093_01385: aminodeoxychorismate/anthranilate synthase component II [K01658; EC 4.1.3.27]
- D3093_03565: 3-deoxy-7-phosphoheptulonate synthase class II [K01626; EC 2.5.1.54]
- D3093_23830: DNA-binding response regulator [K07667]
- D3093_31235: ABC transporter substrate-binding protein [K02055]
- D3093_31745: ABC transporter substrate-binding protein [K02055]
- D3093_14530: extracellular solute-binding protein [K02055]
- D3093_22050: ABC transporter substrate-binding protein [K02055]
- D3093_23940: extracellular solute-binding protein [K02055]
- D3093_24385: ABC transporter substrate-binding protein [K02055]
- D3093_26560: ABC transporter substrate-binding protein [K02055]
- D3093_27490: extracellular solute-binding protein [K02055]
- D3093_31580: ABC transporter substrate-binding protein [K02055]
- D3093_31250: ABC transporter permease [K02053]
- D3093_31730: ABC transporter permease [K02053]
- D3093_14520: ABC transporter permease [K02053]
- D3093_22040: ABC transporter permease subunit [K02053]
- D3093_23930: ABC transporter permease subunit [K02053]
- D3093_24375: ABC transporter permease subunit [K02053]
- D3093_26570: ABC transporter permease [K02053]
- D3093_27505: ABC transporter permease subunit [K02053]
- D3093_31245: ABC transporter permease [K02054]
- D3093_31735: ABC transporter permease [K02054]
- D3093_14525: ABC transporter permease [K02054]
- D3093_22045: ABC transporter permease [K02054]
- D3093_26565: ABC transporter permease [K02054]
- D3093_27500: ABC transporter permease [K02054]
- D3093_31240: ABC transporter ATP-binding protein [K02052]
- D3093_31575: ABC transporter ATP-binding protein [K02052]
- D3093_31740: ABC transporter ATP-binding protein [K02052]
- D3093_14535: ABC transporter ATP-binding protein [K02052]
- D3093_22055: ABC transporter ATP-binding protein [K02052]
- D3093_23935: ABC transporter ATP-binding protein [K02052]
- D3093_24380: ABC transporter ATP-binding protein [K02052]
- D3093_26555: ABC transporter ATP-binding protein [K02052]
- D3093_27495: ABC transporter ATP-binding protein [K02052]
- D3093_30925: ABC transporter substrate-binding protein [K01999]
- D3093_31075: amino acid-binding protein [K01999]
- D3093_31810: ABC transporter substrate-binding protein [K01999]
- D3093_31895: ABC transporter substrate-binding protein [K01999]
- D3093_32175: ABC transporter substrate-binding protein [K01999]
- D3093_32870: ABC transporter substrate-binding protein [K01999]
- D3093_02215: branched-chain amino acid ABC transporter substrate-binding protein [K01999]
- D3093_02790: ABC transporter substrate-binding protein [K01999]
- D3093_05720: ABC transporter substrate-binding protein [K01999]
- D3093_06920: ABC transporter substrate-binding protein [K01999]
- D3093_08105: ABC transporter permease [K01999]
- D3093_10200: branched-chain amino acid ABC transporter substrate-binding protein [K01999]
- D3093_17450: ABC transporter substrate-binding protein [K01999]
- D3093_22615: ABC transporter substrate-binding protein [K01999]
- D3093_24635: ABC transporter substrate-binding protein [K01999]
- D3093_25800: branched-chain amino acid ABC transporter substrate-binding protein [K01999]
- D3093_26335: amino acid ABC transporter substrate-binding protein [K01999]
- D3093_29215: amino acid ABC transporter substrate-binding protein [K01999]
- D3093_29380: branched-chain amino acid ABC transporter substrate-binding protein [K01999]
- D3093_29415: ABC transporter substrate-binding protein [K01999]
- D3093_29475: ABC transporter substrate-binding protein [K01999]
- D3093_29620: ABC transporter substrate-binding protein [K01999]
- D3093_00595: amino acid ABC transporter substrate-binding protein [K01999]
- D3093_12090: hypothetical protein [K01999]
- D3093_22425: branched-chain amino acid ABC transporter [K01999]
- D3093_24275: branched-chain amino acid ABC transporter substrate-binding protein [K01999]
- D3093_30590: ABC transporter substrate-binding protein [K01999]
- D3093_30870: branched-chain amino acid ABC transporter substrate-binding protein [K01999]
- D3093_31135: ABC transporter substrate-binding protein [K01999]
- D3093_30570: branched-chain amino acid ABC transporter permease [K01997]
- D3093_30890: branched-chain amino acid ABC transporter permease [K01997]
- D3093_31085: branched-chain amino acid ABC transporter permease [K01997]
- D3093_31890: branched-chain amino acid ABC transporter permease [K01997]
- D3093_32160: branched-chain amino acid ABC transporter permease [K01997]
- D3093_32840: branched-chain amino acid ABC transporter permease [K01997]
- D3093_02190: branched-chain amino acid ABC transporter permease [K01997]
- D3093_02785: branched-chain amino acid ABC transporter permease [K01997]
- D3093_05725: ABC transporter permease [K01997]
- D3093_06925: branched-chain amino acid ABC transporter permease [K01997]
- D3093_12095: branched-chain amino acid ABC transporter permease [K01997]
- D3093_17445: branched-chain amino acid ABC transporter permease [K01997]
- D3093_22620: branched-chain amino acid ABC transporter permease [K01997]
- D3093_24270: branched-chain amino acid ABC transporter permease [K01997]
- D3093_25790: branched-chain amino acid ABC transporter permease [K01997]
- D3093_29375: branched-chain amino acid ABC transporter permease [K01997]
- D3093_29420: branched-chain amino acid ABC transporter permease [K01997]
- D3093_29610: branched-chain amino acid ABC transporter permease [K01997]
- D3093_00600: branched-chain amino acid ABC transporter permease [K01997]
- D3093_07535: branched-chain amino acid ABC transporter permease [K01997]
- D3093_22440: branched-chain amino acid ABC transporter permease [K01997]
- D3093_26340: branched-chain amino acid ABC transporter permease [K01997]
- D3093_29220: branched-chain amino acid ABC transporter permease [K01997]
- D3093_31140: branched-chain amino acid ABC transporter permease [K01997]
- D3093_31090: ATP-binding cassette domain-containing protein [K01995]
- D3093_31885: branched-chain amino acid ABC transporter permease [K01998]
- D3093_32155: branched-chain amino acid ABC transporter permease [K01998]
- D3093_32835: branched-chain amino acid ABC transporter permease [K01998]
- livM (D3093_02195): high-affinity branched-chain amino acid ABC transporter permease LivM [K01998]
- D3093_02780: branched-chain amino acid ABC transporter permease [K01998]
- D3093_06955: branched-chain amino acid ABC transporter permease [K01998]
- D3093_17440: branched-chain amino acid ABC transporter permease [K01998]
- D3093_22625: branched-chain amino acid ABC transporter permease [K01998]
- D3093_25795: branched-chain amino acid ABC transporter permease [K01998]
- D3093_26345: branched-chain amino acid ABC transporter permease [K01998]
- D3093_29370: branched-chain amino acid ABC transporter permease [K01998]
- D3093_29425: branched-chain amino acid ABC transporter permease [K01998]
- D3093_00605: ATP-binding cassette domain-containing protein [K01995]
- D3093_12100: branched-chain amino acid ABC transporter permease [K01998]
- D3093_24265: ATP-binding cassette domain-containing protein [K01995]
- D3093_29225: branched-chain amino acid ABC transporter permease [K01998]
- D3093_29615: branched-chain amino acid ABC transporter permease [K01998]
- D3093_30575: branched-chain amino acid ABC transporter permease [K01998]
- D3093_30885: branched-chain amino acid ABC transporter permease [K01998]
- D3093_31145: ATP-binding cassette domain-containing protein [K01995]
- D3093_30580: ABC transporter ATP-binding protein [K01995]
- D3093_30880: ABC transporter ATP-binding protein [K01995]
- D3093_31880: ABC transporter ATP-binding protein [K01995]
- D3093_32170: ABC transporter ATP-binding protein [K01995]
- D3093_32850: ABC transporter ATP-binding protein [K01995]
- D3093_02200: ATP-binding cassette domain-containing protein [K01995]
- D3093_02800: ABC transporter ATP-binding protein [K01995]
- D3093_05730: ABC transporter ATP-binding protein [K01995]
- D3093_06960: ABC transporter ATP-binding protein [K01995]
- D3093_12105: ABC transporter ATP-binding protein [K01995]
- D3093_22450: ABC transporter ATP-binding protein [K01995]
- D3093_22605: ATP-binding cassette domain-containing protein [K01995]
- D3093_25780: ABC transporter ATP-binding protein [K01995]
- D3093_26350: ABC transporter ATP-binding protein [K01995]
- D3093_29230: ABC transporter ATP-binding protein [K01995]
- D3093_29365: ABC transporter ATP-binding protein [K01995]
- D3093_29430: ABC transporter ATP-binding protein [K01995]
- D3093_29625: ABC transporter ATP-binding protein [K01995]
- D3093_17435: ABC transporter ATP-binding protein [K01995]
- D3093_30585: ABC transporter ATP-binding protein [K01996]
- D3093_30875: ATP-binding cassette domain-containing protein [K01996]
- D3093_31095: ABC transporter ATP-binding protein [K01996]
- D3093_31150: ABC transporter ATP-binding protein [K01996]
- D3093_31875: ABC transporter ATP-binding protein [K01996]
- D3093_32165: ABC transporter ATP-binding protein [K01996]
- D3093_32845: ABC transporter ATP-binding protein [K01996]
- D3093_00610: ABC transporter ATP-binding protein [K01996]
- D3093_02205: ABC transporter ATP-binding protein [K01996]
- D3093_02795: ABC transporter ATP-binding protein [K01996]
- D3093_05735: ABC transporter ATP-binding protein [K01996]
- D3093_06965: ABC transporter ATP-binding protein [K01996]
- D3093_12110: ABC transporter ATP-binding protein [K01996]
- D3093_17430: ABC transporter ATP-binding protein [K01996]
- D3093_22185: ABC transporter ATP-binding protein [K01996]
- D3093_22610: ABC transporter ATP-binding protein [K01996]
- D3093_24260: ABC transporter ATP-binding protein [K01996]
- D3093_25805: ABC transporter ATP-binding protein [K01996]
- D3093_26355: ABC transporter ATP-binding protein [K01996]
- D3093_29235: ABC transporter ATP-binding protein [K01996]
- D3093_29360: ABC transporter ATP-binding protein [K01996]
- D3093_29435: ABC transporter ATP-binding protein [K01996]
- D3093_29630: ABC transporter ATP-binding protein [K01996]
- D3093_19970: DUF4347 domain-containing protein [K20276]
- D3093_03095: long-chain fatty acid--CoA ligase [K01897; EC 6.2.1.3]
- D3093_25785: long-chain fatty acid--CoA ligase [K01897; EC 6.2.1.3]
- D3093_27695: long-chain fatty acid--CoA ligase [K01897; EC 6.2.1.3]
- D3093_21760: long-chain fatty acid--CoA ligase [K01897; EC 6.2.1.3]
- D3093_23310: response regulator [K13815]
- D3093_03415: Crp/Fnr family transcriptional regulator [K10914]
- D3093_04100: Crp/Fnr family transcriptional regulator [K10914]
- D3093_18965: Crp/Fnr family transcriptional regulator [K10914]
- D3093_23845: Crp/Fnr family transcriptional regulator [K10914]
- D3093_04235: transcriptional repressor [K09823]
- ribA (D3093_10000): GTP cyclohydrolase II [K01497; EC 3.5.4.25]
- ribD (D3093_03265): bifunctional diaminohydroxyphosphoribosylaminopyrimidine deaminase/5-amino-6-(5-phosphoribosylamino)uracil reductase RibD [K11752; EC 3.5.4.26, 1.1.1.193]
- D3093_14315: DMT family transporter [K09936]
- D3093_18800: DMT family transporter [K09936]
- D3093_27855: efflux RND transporter periplasmic adaptor subunit [K18306]
- mexI (D3093_27860): MexW/MexI family multidrug efflux RND transporter permease subunit [K18307]
- D3093_10565: ABC transporter permease subunit [K15581]
- D3093_10560: ABC transporter permease subunit [K15582]
- D3093_10555: ATP-binding cassette domain-containing protein [K10823]
- D3093_24540: ATP-binding cassette domain-containing protein [K10823]
- D3093_30470: ABC transporter substrate-binding protein [K02035]
- D3093_31620: ABC transporter substrate-binding protein [K02035]
- D3093_10045: ABC transporter substrate-binding protein [K02035]
- D3093_10440: ABC transporter substrate-binding protein [K02035]
- D3093_10740: ABC transporter substrate-binding protein [K02035]
- D3093_12815: ABC transporter substrate-binding protein [K02035]
- D3093_17550: ABC transporter substrate-binding protein [K02035]
- D3093_21390: ABC transporter substrate-binding protein [K02035]
- D3093_22840: ABC transporter substrate-binding protein [K02035]
- D3093_24545: ABC transporter substrate-binding protein [K02035]
- D3093_27535: ABC transporter substrate-binding protein [K02035]
- D3093_07410: peptide ABC transporter substrate-binding protein [K02035]
- D3093_09440: ABC transporter substrate-binding protein [K02035]
- D3093_23765: ABC transporter substrate-binding protein [K02035]
- D3093_24560: ABC transporter substrate-binding protein [K02035]
- D3093_28070: ABC transporter substrate-binding protein [K02035]
- D3093_31625: ABC transporter permease [K02033]
- D3093_07405: ABC transporter permease [K02033]
- D3093_10040: ABC transporter permease [K02033]
- D3093_10445: ABC transporter permease [K02033]
- D3093_10745: ABC transporter permease [K02033]
- D3093_12810: ABC transporter permease [K02033]
- D3093_17545: ABC transporter permease [K02033]
- D3093_21395: ABC transporter permease [K02033]
- D3093_22845: ABC transporter permease [K02033]
- D3093_23770: ABC transporter permease [K02033]
- D3093_24525: ABC transporter permease [K02033]
- D3093_24570: ABC transporter permease [K02033]
- D3093_27540: ABC transporter permease [K02033]
- D3093_28075: ABC transporter permease [K02033]
- D3093_31630: ABC transporter permease [K02034]
- D3093_07400: ABC transporter permease [K02034]
- D3093_10035: ABC transporter permease [K02034]
- D3093_10450: ABC transporter permease [K02034]
- D3093_10750: ABC transporter permease [K02034]
- D3093_12805: ABC transporter permease [K02034]
- D3093_17540: ABC transporter permease [K02034]
- D3093_22850: ABC transporter permease [K02034]
- D3093_23775: ABC transporter permease [K02034]
- D3093_24530: ABC transporter permease [K02034]
- D3093_24575: ABC transporter permease [K02034]
- D3093_27545: ABC transporter permease [K02034]
- D3093_28080: ABC transporter permease [K02034]
- D3093_31635: ABC transporter ATP-binding protein [K02031]
- D3093_10050: ABC transporter ATP-binding protein [K02031]
- D3093_10755: ABC transporter ATP-binding protein [K02031]
- D3093_12800: ABC transporter ATP-binding protein [K02031]
- D3093_17535: ABC transporter ATP-binding protein [K02031]
- D3093_22855: ABC transporter ATP-binding protein [K02031]
- D3093_23780: ABC transporter ATP-binding protein [K02031]
- D3093_24535: ABC transporter ATP-binding protein [K02031]
- D3093_24580: ABC transporter ATP-binding protein [K02031]
- D3093_27550: ABC transporter ATP-binding protein [K02031]
- D3093_31640: ATP-binding cassette domain-containing protein [K02032]
- D3093_17530: ATP-binding cassette domain-containing protein [K02032]
- D3093_23785: ATP-binding cassette domain-containing protein [K02032]
- D3093_24585: ABC transporter ATP-binding protein [K02032]
- yidC (D3093_07795): membrane protein insertase YidC [K03217]
- secE (D3093_05660): preprotein translocase subunit SecE [K03073]
- secG (D3093_01425): preprotein translocase subunit SecG [K03075]
- secY (D3093_05490): preprotein translocase subunit SecY [K03076]
- yajC (D3093_17205): preprotein translocase subunit YajC [K03210]
- secA (D3093_08255): preprotein translocase subunit SecA [K03070; EC 7.4.2.8]
- ftsY (D3093_11380): signal recognition particle-docking protein FtsY [K03110]
- secB (D3093_09845): protein-export chaperone SecB [K03071]
- D3093_07590: signal recognition particle protein [K03106; EC 3.6.5.4]
